Pathway: Purine metabolism - Flavobacterium kingsejongi
KEGG pathway fki00230
Organism: Flavobacterium kingsejongi (Prokaryotes > Bacteria > Bacteroidota > Flavobacterium)
Derived from the reference map by orthology, which does not show that the pathway is active here.
Class: Metabolism > Nucleotide metabolism

De novo purine biosynthesis, PRPP + glutamine => IMP (module M00048, complete in this genome):
Step 1: 5-Phospho-alpha-D-ribose 1-diphosphate + L-Glutamine => 5-Phosphoribosylamine. 5-Phosphoribosylamine + Diphosphate + L-Glutamate <=> L-Glutamine + 5-Phospho-alpha-D-ribose 1-diphosphate + H2O (R01072, EC 2.4.2.14). Catalysed by amidophosphoribosyltransferase: FK004_03375.
Step 2: 5-Phosphoribosylamine => 5'-Phosphoribosylglycinamide. ATP + 5-Phosphoribosylamine + Glycine <=> ADP + Orthophosphate + 5'-Phosphoribosylglycinamide (R04144, EC 6.3.4.13). Catalysed by phosphoribosylamine---glycine ligase: FK004_04685.
Step 3: 5'-Phosphoribosylglycinamide => 5'-Phosphoribosyl-N-formylglycinamide. 10-Formyltetrahydrofolate + 5'-Phosphoribosylglycinamide <=> Tetrahydrofolate + 5'-Phosphoribosyl-N-formylglycinamide (R04325, EC 2.1.2.2). Catalysed by phosphoribosylglycinamide formyltransferase 1: FK004_03390. Alternatively: Formate + ATP + 5'-Phosphoribosylglycinamide <=> ADP + Orthophosphate + 5'-Phosphoribosyl-N-formylglycinamide (R06974, EC 6.3.1.21). Catalysed by phosphoribosylglycinamide formyltransferase 2: FK004_01395.
Step 4: 5'-Phosphoribosyl-N-formylglycinamide => 2-(Formamido)-N1-(5'-phosphoribosyl)acetamidine. ATP + 5'-Phosphoribosyl-N-formylglycinamide + L-Glutamine + H2O <=> ADP + Orthophosphate + 2-(Formamido)-N1-(5'-phosphoribosyl)acetamidine + L-Glutamate (R04463, EC 6.3.5.3). Catalysed by phosphoribosylformylglycinamidine synthase: FK004_12295.
Step 5: 2-(Formamido)-N1-(5'-phosphoribosyl)acetamidine => Aminoimidazole ribotide. ATP + 2-(Formamido)-N1-(5'-phosphoribosyl)acetamidine <=> ADP + Orthophosphate + Aminoimidazole ribotide (R04208, EC 6.3.3.1). Catalysed by phosphoribosylformylglycinamidine cyclo-ligase: FK004_10470.
Step 6: Aminoimidazole ribotide => 5-Carboxyamino-1-(5-phospho-D-ribosyl)imidazole. ATP + Aminoimidazole ribotide + HCO3- <=> ADP + Orthophosphate + 5-Carboxyamino-1-(5-phospho-D-ribosyl)imidazole (R07404, EC 6.3.4.18). Catalysed by 5-(carboxyamino)imidazole ribonucleotide synthase: FK004_08320.
Step 7: 5-Carboxyamino-1-(5-phospho-D-ribosyl)imidazole <=> 1-(5-Phospho-D-ribosyl)-5-amino-4-imidazolecarboxylate (R07405, EC 5.4.99.18). Catalysed by 5-(carboxyamino)imidazole ribonucleotide mutase: FK004_08315.
Step 8: 1-(5-Phospho-D-ribosyl)-5-amino-4-imidazolecarboxylate <=> 1-(5'-Phosphoribosyl)-5-amino-4-(N-succinocarboxamide)-imidazole. ATP + 1-(5-Phospho-D-ribosyl)-5-amino-4-imidazolecarboxylate + L-Aspartate <=> ADP + Orthophosphate + 1-(5'-Phosphoribosyl)-5-amino-4-(N-succinocarboxamide)-imidazole (R04591, EC 6.3.2.6). Catalysed by phosphoribosylaminoimidazole-succinocarboxamide synthase: FK004_10060.
Step 9: 1-(5'-Phosphoribosyl)-5-amino-4-(N-succinocarboxamide)-imidazole <=> 1-(5'-Phosphoribosyl)-5-amino-4-imidazolecarboxamide. 1-(5'-Phosphoribosyl)-5-amino-4-(N-succinocarboxamide)-imidazole <=> Fumarate + 1-(5'-Phosphoribosyl)-5-amino-4-imidazolecarboxamide (R04559, EC 4.3.2.2). Catalysed by adenylosuccinate lyase: FK004_11250.
Step 10: 1-(5'-Phosphoribosyl)-5-amino-4-imidazolecarboxamide => 1-(5'-Phosphoribosyl)-5-formamido-4-imidazolecarboxamide. 10-Formyltetrahydrofolate + 1-(5'-Phosphoribosyl)-5-amino-4-imidazolecarboxamide <=> Tetrahydrofolate + 1-(5'-Phosphoribosyl)-5-formamido-4-imidazolecarboxamide (R04560, EC 2.1.2.3). Catalysed by phosphoribosylaminoimidazolecarboxamide formyltransferase / IMP cyclohydrolase: FK004_07750.
Step 11: 1-(5'-Phosphoribosyl)-5-formamido-4-imidazolecarboxamide <=> IMP. IMP + H2O <=> 1-(5'-Phosphoribosyl)-5-formamido-4-imidazolecarboxamide (R01127, EC 3.5.4.10). Catalysed by phosphoribosylaminoimidazolecarboxamide formyltransferase / IMP cyclohydrolase: FK004_07750.

Guanine ribonucleotide biosynthesis, IMP => GDP,GTP (module M00050, complete in this genome):
Step 1: IMP => Xanthosine 5'-phosphate. IMP + NAD+ + H2O <=> Xanthosine 5'-phosphate + NADH + H+ (R01130, EC 1.1.1.205). Catalysed by IMP dehydrogenase: FK004_11240.
Step 2: Xanthosine 5'-phosphate => GMP. ATP + Xanthosine 5'-phosphate + Ammonia <=> AMP + Diphosphate + GMP (R01230, EC 6.3.5.2). Catalysed by GMP synthase (glutamine-hydrolysing): FK004_10605. Alternatively: ATP + Xanthosine 5'-phosphate + L-Glutamine + H2O <=> AMP + Diphosphate + GMP + L-Glutamate (R01231, EC 6.3.5.2). Catalysed by GMP synthase (glutamine-hydrolysing): FK004_10605.
Step 3: GMP <=> GDP. ATP + GMP <=> ADP + GDP (R00332, EC 2.7.4.8). Catalysed by guanylate kinase: FK004_03875.
Step 4: GDP <=> GTP. ATP + GDP <=> ADP + GTP (R00330, EC 2.7.4.6). Catalysed by nucleoside-diphosphate kinase: FK004_17325.

Adenine ribonucleotide biosynthesis, IMP => ADP,ATP (module M00049, complete in this genome):
Step 1: IMP => N6-(1,2-Dicarboxyethyl)-AMP. GTP + IMP + L-Aspartate <=> GDP + Orthophosphate + N6-(1,2-Dicarboxyethyl)-AMP (R01135, EC 6.3.4.4). Catalysed by adenylosuccinate synthase: FK004_10925.
Step 2: N6-(1,2-Dicarboxyethyl)-AMP => AMP. N6-(1,2-Dicarboxyethyl)-AMP <=> Fumarate + AMP (R01083, EC 4.3.2.2). Catalysed by adenylosuccinate lyase: FK004_11250.
Step 3: AMP <=> ADP. ATP + AMP <=> 2 ADP (R00127, EC 2.7.4.3). Catalysed by adenylate kinase: FK004_08570.
Step 4: ADP <=> ATP. ATP + NDP <=> ADP + Nucleoside triphosphate (R00331, EC 2.7.4.6). Catalysed by nucleoside-diphosphate kinase: FK004_17325.

Deoxyribonucleotide biosynthesis, ADP/GDP/CDP/UDP => dATP/dGTP/dCTP/dUTP (module M00053, complete in this genome):
Step 1: ADP => dADP. dADP + Thioredoxin disulfide + H2O <=> Thioredoxin + ADP (R02017, EC 1.17.4.1). Catalysed by ribonucleoside-diphosphate reductase alpha chain: FK004_02320; ribonucleoside-diphosphate reductase beta chain: FK004_02325.
Step 2: dADP <=> dATP. ATP + dADP <=> ADP + dATP (R01137, EC 2.7.4.6). Catalysed by nucleoside-diphosphate kinase: FK004_17325.
Step 3: New starting compound: GDP => dGDP. dGDP + Thioredoxin disulfide + H2O <=> GDP + Thioredoxin (R02019, EC 1.17.4.1). Catalysed by ribonucleoside-diphosphate reductase alpha chain: FK004_02320; ribonucleoside-diphosphate reductase beta chain: FK004_02325.
Step 4: dGDP <=> dGTP. ATP + dGDP <=> ADP + dGTP (R01857, EC 2.7.4.6). Catalysed by nucleoside-diphosphate kinase: FK004_17325.
Step 5: New starting compound: CDP => dCDP. dCDP + Thioredoxin disulfide + H2O <=> Thioredoxin + CDP (R02024, EC 1.17.4.1). Catalysed by ribonucleoside-diphosphate reductase alpha chain: FK004_02320; ribonucleoside-diphosphate reductase beta chain: FK004_02325.
Step 6: dCDP => dCTP. ATP + dCDP <=> ADP + dCTP (R02326, EC 2.7.4.6). Catalysed by nucleoside-diphosphate kinase: FK004_17325.
Step 7: New starting compound: UDP => dUDP. dUDP + Thioredoxin disulfide + H2O <=> Thioredoxin + UDP (R02018, EC 1.17.4.1). Catalysed by ribonucleoside-diphosphate reductase alpha chain: FK004_02320; ribonucleoside-diphosphate reductase beta chain: FK004_02325.
Step 8: dUDP => dUTP. ATP + dUDP <=> ADP + dUTP (R02331, EC 2.7.4.6). Catalysed by nucleoside-diphosphate kinase: FK004_17325.

Guanine ribonucleotide degradation, GMP => Urate (module M00959, partly present):
Step 1: GMP => Guanosine. GMP + H2O <=> Guanosine + Orthophosphate (R01227, EC 3.1.3.5). Catalysed by 5'-nucleotidase: FK004_15935, FK004_14650; 5'/3'-nucleotidase: FK004_07700.
Step 2: Guanosine <=> Guanine. Guanosine + Orthophosphate <=> Guanine + alpha-D-Ribose 1-phosphate (R02147, EC 2.4.2.1). Catalysed by purine-nucleoside phosphorylase: FK004_09430.
Step 3: Guanine => Xanthine. Reaction R01676. No gene is listed for this step.
Step 4: Xanthine => Urate. Reaction R02103 or R02107. No gene is listed for this step.

Further reactions:
- IMP => Inosine. IMP + H2O <=> Inosine + Orthophosphate (R01126, EC 3.1.3.5). Catalysed by 5'-nucleotidase: FK004_15935, FK004_14650; 5'/3'-nucleotidase: FK004_07700.
- AMP => Adenosine. AMP + H2O <=> Adenosine + Orthophosphate (R00183, EC 3.1.3.5). Catalysed by 5'-nucleotidase: FK004_15935, FK004_14650; 5'/3'-nucleotidase: FK004_07700.
- Inosine <=> Hypoxanthine. Inosine + Orthophosphate <=> Hypoxanthine + alpha-D-Ribose 1-phosphate (R01863, EC 2.4.2.1). Catalysed by purine-nucleoside phosphorylase: FK004_09430.
- D-Ribose 5-phosphate => 5-Phospho-alpha-D-ribose 1-diphosphate. ATP + D-Ribose 5-phosphate <=> AMP + 5-Phospho-alpha-D-ribose 1-diphosphate (R01049, EC 2.7.6.1). Catalysed by ribose-phosphate pyrophosphokinase: FK004_06200, FK004_17420.
- AMP => Adenine. AMP + H2O <=> Adenine + D-Ribose 5-phosphate (R00182, EC 3.2.2.4). Catalysed by AMP nucleosidase: FK004_06185.
- Hypoxanthine => IMP. IMP + Diphosphate <=> Hypoxanthine + 5-Phospho-alpha-D-ribose 1-diphosphate (R01132, EC 2.4.2.8). Catalysed by hypoxanthine phosphoribosyltransferase: FK004_08565.
- Adenine <=> Deoxyadenosine. Deoxyadenosine + Orthophosphate <=> Adenine + 2-Deoxy-D-ribose 1-phosphate (R02557, EC 2.4.2.1). Catalysed by purine-nucleoside phosphorylase: FK004_09430.
- Deoxyadenosine => dAMP. ATP + Deoxyadenosine <=> ADP + dAMP (R02089, EC 2.7.1.76). Catalysed by deoxyadenosine/deoxycytidine kinase: FK004_07845.
- dAMP <=> dADP. ATP + dAMP <=> ADP + dADP (R01547, EC 2.7.4.3). Catalysed by adenylate kinase: FK004_08570.
- dAMP <=> Deoxyadenosine. dAMP + H2O <=> Deoxyadenosine + Orthophosphate (R02088, EC 3.1.3.5). Catalysed by 5'-nucleotidase: FK004_15935, FK004_14650; 5'/3'-nucleotidase: FK004_07700.
- Deoxyinosine <=> Hypoxanthine. Deoxyinosine + Orthophosphate <=> Hypoxanthine + 2-Deoxy-D-ribose 1-phosphate (R02748, EC 2.4.2.1). Catalysed by purine-nucleoside phosphorylase: FK004_09430.
- Adenosine <=> Adenine. Adenosine + Orthophosphate <=> Adenine + alpha-D-Ribose 1-phosphate (R01561, EC 2.4.2.1). Catalysed by purine-nucleoside phosphorylase: FK004_09430.
- Xanthine => Xanthosine 5'-phosphate. Xanthosine 5'-phosphate + Diphosphate <=> Xanthine + 5-Phospho-alpha-D-ribose 1-diphosphate (R02142, EC 2.4.2.8). Catalysed by hypoxanthine phosphoribosyltransferase: FK004_08565.
- Xanthosine 5'-phosphate => Xanthosine. Xanthosine 5'-phosphate + H2O <=> Xanthosine + Orthophosphate (R02719, EC 3.1.3.5). Catalysed by 5'-nucleotidase: FK004_15935, FK004_14650; 5'/3'-nucleotidase: FK004_07700.
- Xanthosine <=> Xanthine. Xanthosine + Orthophosphate <=> Xanthine + alpha-D-Ribose 1-phosphate (R02297, EC 2.4.2.1). Catalysed by purine-nucleoside phosphorylase: FK004_09430.
- ATP => 3',5'-Cyclic AMP. ATP <=> 3',5'-Cyclic AMP + Diphosphate (R00089, EC 4.6.1.1). Catalysed by adenylate cyclase: FK004_03445.
- Guanine => GMP. GMP + Diphosphate <=> Guanine + 5-Phospho-alpha-D-ribose 1-diphosphate (R01229, EC 2.4.2.8). Catalysed by hypoxanthine phosphoribosyltransferase: FK004_08565.
- dGTP => dGMP. dGTP + H2O <=> dGMP + Diphosphate (R01855, EC 3.6.1.-). Catalysed by XTP/dITP diphosphohydrolase: FK004_18310.
- dGMP <=> Deoxyguanosine. dGMP + H2O <=> Deoxyguanosine + Orthophosphate (R01968, EC 3.1.3.5). Catalysed by 5'-nucleotidase: FK004_15935, FK004_14650; 5'/3'-nucleotidase: FK004_07700.
- dGMP <=> dGDP. ATP + dGMP <=> ADP + dGDP (R02090, EC 2.7.4.8). Catalysed by guanylate kinase: FK004_03875.
- N6-Succino-2-amino-2'-deoxyadenylate => dZMP. N6-Succino-2-amino-2'-deoxyadenylate <=> dZMP + Fumarate (R12851, EC 4.3.2.2). Catalysed by adenylosuccinate lyase: FK004_11250.
- dZMP => dZDP. dZMP + ATP <=> dZDP + ADP (R12852, EC 2.7.4.8). Catalysed by guanylate kinase: FK004_03875.
- dZDP => dZTP. dZDP + ATP <=> dZTP + ADP (R12853, EC 2.7.4.6). Catalysed by nucleoside-diphosphate kinase: FK004_17325.
- Deoxyguanosine <=> Guanine. Deoxyguanosine + Orthophosphate <=> Guanine + 2-Deoxy-D-ribose 1-phosphate (R01969, EC 2.4.2.1). Catalysed by purine-nucleoside phosphorylase: FK004_09430.
- dGTP => Deoxyguanosine. dGTP + H2O <=> Deoxyguanosine + Triphosphate (R01856, EC 3.1.5.1). Catalysed by dGTPase: FK004_02305.
- GTP => Guanosine 3'-diphosphate 5'-triphosphate. ATP + GTP <=> AMP + Guanosine 3'-diphosphate 5'-triphosphate (R00429, EC 2.7.6.5). Catalysed by GTP diphosphokinase / guanosine-3',5'-bis(diphosphate) 3'-diphosphatase: FK004_10935.
- Guanosine 3'-diphosphate 5'-triphosphate <=> Guanosine 3',5'-bis(diphosphate). Guanosine 3'-diphosphate 5'-triphosphate + H2O <=> Guanosine 3',5'-bis(diphosphate) + Orthophosphate (R03409, EC 3.6.1.11, 3.6.1.40). Catalysed by exopolyphosphatase / guanosine-5'-triphosphate,3'-diphosphate pyrophosphatase: FK004_13370.
- Guanosine 3',5'-bis(diphosphate) <=> GDP. Guanosine 3',5'-bis(diphosphate) + H2O <=> GDP + Diphosphate (R00336, EC 3.1.7.2). Catalysed by GTP diphosphokinase / guanosine-3',5'-bis(diphosphate) 3'-diphosphatase: FK004_10935; guanosine-3',5'-bis(diphosphate) 3'-pyrophosphohydrolase: FK004_06305.
- GTP => 3',5'-Cyclic GMP. GTP <=> 3',5'-Cyclic GMP + Diphosphate (R00434, EC 4.6.1.1). Catalysed by adenylate cyclase: FK004_03445.
- IDP <=> ITP. ATP + IDP <=> ADP + ITP (R00722, EC 2.7.4.6). Catalysed by nucleoside-diphosphate kinase: FK004_17325.
- ITP => IMP. ITP + H2O <=> IMP + Diphosphate (R00720, EC 3.6.1.66). Catalysed by XTP/dITP diphosphohydrolase: FK004_18310.
- XTP => Xanthosine 5'-phosphate. XTP + H2O <=> Xanthosine 5'-phosphate + Diphosphate (R02720, EC 3.6.1.66). Catalysed by XTP/dITP diphosphohydrolase: FK004_18310.
- dIDP <=> dITP. ATP + dIDP <=> ADP + dITP (R03530, EC 2.7.4.6). Catalysed by nucleoside-diphosphate kinase: FK004_17325.
- dITP => 2'-Deoxyinosine 5'-phosphate. dITP + H2O <=> 2'-Deoxyinosine 5'-phosphate + Diphosphate (R03531, EC 3.6.1.66). Catalysed by XTP/dITP diphosphohydrolase: FK004_18310.
- 3'-AMP => Adenosine. 3'-AMP + H2O <=> Adenosine + Orthophosphate (R01562, EC 3.1.3.6). Catalysed by 5'/3'-nucleotidase: FK004_07700.
- Guanosine 3'-phosphate => Guanosine. Guanosine 3'-phosphate + H2O <=> Guanosine + Orthophosphate (R02148, EC 3.1.3.6). Catalysed by 5'/3'-nucleotidase: FK004_07700.
- Sulfate => Adenylyl sulfate. ATP + Sulfate <=> Diphosphate + Adenylyl sulfate (R00529, EC 2.7.7.4). Catalysed by sulfate adenylyltransferase subunit 1: FK004_08900; sulfate adenylyltransferase subunit 2: FK004_08895.

Modules complete in this genome:
- De novo purine biosynthesis, PRPP + glutamine => IMP (M00048)
- Adenine ribonucleotide biosynthesis, IMP => ADP,ATP (M00049)
- Guanine ribonucleotide biosynthesis, IMP => GDP,GTP (M00050)
- Deoxyribonucleotide biosynthesis, ADP/GDP/CDP/UDP => dATP/dGTP/dCTP/dUTP (M00053)
- PRPP biosynthesis, ribose-5P => PRPP (M00005)
